Isoleucine, leucine, valine biosynthesis in Peptoclostridium acidaminophilum DSM 3953

Genome GCF_000597865.1 (Clostridia); 10 of 11 orthologous groups present.

- IlvA, Threonine deaminase (COG1171; EC 4.3.1.19): EAL2_RS12195 (WP_041693273.1, 402 aa), EAL2_RS14660 (WP_041693334.1, 394 aa), EAL2_RS14665 (WP_041693335.1, 400 aa)
  L-threonine = 2-oxobutanoate + NH4(+)
- IlvB, Acetolactate synthase large subunit (COG0028; EC 2.2.1.6): EAL2_RS00410 (WP_025434473.1, 548 aa), EAL2_RS04670 (WP_025435246.1, 551 aa), EAL2_RS11225 (WP_041693204.1, 541 aa)
  2 pyruvate + H(+) = (2S)-2-acetolactate + CO2
- IlvH, Acetolactate synthase small subunit (COG0440; EC 2.2.1.6): EAL2_RS04655 (WP_025435244.1, 80 aa), EAL2_RS11230 (WP_025436483.1, 162 aa)
  2 pyruvate + H(+) = (2S)-2-acetolactate + CO2
- IlvC, Ketol-acid reductoisomerase (COG0059; EC 1.1.1.86): EAL2_RS00405 (WP_025434472.1, 330 aa)
  (1) (2R)-2,3-dihydroxy-3-methylbutanoate + NADP(+) = (2S)-2-acetolactate + NADPH + H(+). (2) (2R,3R)-2,3-dihydroxy-3-methylpentanoate + NADP(+) = (S)-2-ethyl-2-hydroxy-3-oxobutanoate + NADPH + H(+)
- IlvD, Dihydroxyacid dehydratase (COG0129; EC 4.2.1.9): EAL2_RS04665 (WP_025435245.1, 551 aa)
  (2R)-2,3-dihydroxy-3-methylbutanoate = 3-methyl-2-oxobutanoate + H2O
- LeuA, Isopropylmalate synthase (COG0119; EC 2.3.3.13): EAL2_RS00380 (WP_025434467.1, 511 aa)
  3-methyl-2-oxobutanoate + acetyl-CoA + H2O = (2S)-2-isopropylmalate + CoA + H(+)
- LeuC, 3-isopropylmalate dehydratase large subunit (COG0065; EC 4.2.1.33): EAL2_RS00385 (WP_025434468.1, 420 aa)
  (2R,3S)-3-isopropylmalate = (2S)-2-isopropylmalate
- LeuD, 3-isopropylmalate dehydratase small subunit (COG0066; EC 4.2.1.33): EAL2_RS00390 (WP_025434469.1, 160 aa)
  (2R,3S)-3-isopropylmalate = (2S)-2-isopropylmalate
- IlvE, Branched-chain amino acid aminotransferase (COG0115; EC 2.6.1.42): EAL2_RS05080 (WP_025435328.1, 289 aa), EAL2_RS06480 (WP_025435584.1, 277 aa), EAL2_RS07770 (WP_025435837.1, 340 aa)
  L-leucine + 2-oxoglutarate = 4-methyl-2-oxopentanoate + L-glutamate
- AspB, Alanine aminotransferase (COG0436; EC 2.6.1.2): EAL2_RS03380 (WP_025435010.1, 439 aa), EAL2_RS04800 (WP_025435272.1, 543 aa), EAL2_RS08825 (WP_025436035.1, 392 aa), EAL2_RS12875 (WP_025436768.1, 394 aa), EAL2_RS14280 (WP_025437032.1, 396 aa)
  L-alanine + 2-oxoglutarate = pyruvate + L-glutamate
Not found in this genome: TyrB (COG1448)
